One subsystem of EMBL GEMs Corynebacterium oculi NML 130210, a genome-scale metabolic model of Corynebacterium oculi NML 130210: 3 reactions.
The model file names no subsystems; reactions are grouped by the subsystem or pathway that their identifiers have in BiGG, VMH, KEGG or MetaCyc, so a group may be only a fragment of its pathway.

1. Fatty acid synthase  n C120, EC 2.3.1.85
   Decanoate (n-C10:0) + 3 H+ + Malonyl-CoA + 2 Nicotinamide adenine dinucleotide phosphate - reduced → CO2 + Coenzyme A + Dodecanoate (n-C12:0) + H2O + 2 Nicotinamide adenine dinucleotide phosphate  (cytosol)

2. PLCD
   H2O + Phosphatidyl 1D myo inositol → 1,2-Diacyl-sn-glycerol (dihexadecanoyl, n-C16:0) + H+ + 1D-myo-Inositol 1-phosphate  (cytosol)

3. PLIPA1E180, EC 3.1.1.32
   H2O + Phosphatidylethanolamine (dioctadecanoyl, n-C18:0) → 2-Acyl-sn-glycero-3-phosphoethanolamine (n-C18:0) + H+ + Octadecanoate (n-C18:0)  (cytosol)

Subsystem: Fatty Acid Metabolism